Spermidine biosynthesis in Mesobacillus subterraneus

Class: Amine and polyamine biosynthesis. Proteins placed by automatic annotation (unreviewed entries).

Sub-pathway: spermidine from putrescine
Step 1 of 1: spermidine synthase (EC 2.5.1.16). Genes: speE (UB32_08230, A0A0D6ZBT1)
  S-adenosyl 3-(methylsulfanyl)propylamine + putrescine = S-methyl-5'-thioadenosine + spermidine + H(+) [RHEA:12721]
